RNA processing > RNA splicing > spliceosome assembly/disassembly > RNA helicase activities > Sub2 RNA helicase
Ostreococcus lucimarinus, MapMan bin assignment (Mercator4 X4, Ensembl Plants 39)

Identifier: 16.4.7.1.1
Parent bin: RNA processing > RNA splicing > spliceosome assembly/disassembly > RNA helicase activities

Genes assigned to this bin (1):
- OSTLU_89708 (hypothetical protein)
